Prephenate biosynthesis in Thermodesulfobacterium geofontis OPF15

Class: Metabolic intermediate biosynthesis. Proteins placed by automatic annotation (unreviewed entries).

Sub-pathway: prephenate from chorismate
Step 1 of 1: chorismate mutase (EC 5.4.99.5); prephenate dehydratase (EC 4.2.1.51). Genes: TOPB45_1476 (F8C3C8)
  chorismate = prephenate [RHEA:13897]
  prephenate + H(+) = 3-phenylpyruvate + CO2 + H2O [RHEA:21648]
